AGORA2 Corynebacterium tuberculostearicum SK141: Vitamin B6 metabolism
Organism: Corynebacterium tuberculostearicum SK141
8 reactions and 10 genes.

1. Erythrose 4-phosphate dehydrogenase, EC 1.2.1.72
   D-Erythrose 4-phosphate + H2O + NAD+ ⇌ 4-Phospho-D-erythronate + 2 H+ + NADH  (cytosol)
   Genes: 553206.4.1311.peg
   MetaNetX MNXR1822

2. Erythronate 4-phosphate (4per) dehydrogenase, EC 1.1.1.290
   4-Phospho-D-erythronate + NAD+ ⇌ H+ + NADH + 2-Oxo-3-hydroxy-4-phosphobutanoate  (cytosol)
   Genes: 553206.4.1786_4.peg or 553206.4.1787_4.peg or 553206.4.891_4.peg
   MetaNetX MNXR4160

3. O-Phospho-4-hydroxy-L-threonine:2-oxoglutarate aminotransferase, EC 2.6.1.52
   L-glutamate + 2-Oxo-3-hydroxy-4-phosphobutanoate ⇌ 2-Oxoglutarate + O-Phospho-4-hydroxy-L-threonine  (cytosol)
   Genes: 553206.4.1261.peg
   MetaNetX MNXR32039

4. 4-Hydroxy-L-threonine synthase, EC 4.2.3.1
   H2O + O-Phospho-4-hydroxy-L-threonine → 4-Hydroxy-L-threonine + phosphate  (cytosol)
   Genes: g.2253.peg.106
   MetaNetX MNXR239

5. Pyridoxine biosynthesis glutamine amidotransferase, EC 2.4.2.-
   Glyceraldehyde 3-phosphate + L-glutamine + D-ribulose 5-phosphate(2-) → L-glutamate + 3 H2O + H+ + phosphate + Pyridoxal 5-phosphate  (cytosol)
   Genes: 553206.4.peg.258
   MetaNetX MNXR79873

6. Pyridoxamine Kinase, EC 2.7.1.35
   ATP + Pyridoxamine → ADP + H+ + Pyridoxamine 5-phosphate  (cytosol)
   Genes: g.2253.peg.1244 or g.2253.peg.1648
   Rhea 25107; KEGG R02493; MetaNetX MNXR103357

7. Pyridoxal Kinase, EC 2.7.1.35
   ATP + Pyridoxal → ADP + H+ + Pyridoxal 5-phosphate  (cytosol)
   Genes: 553206.4.46_11.peg
   Rhea 10227; KEGG R00174; MetaNetX MNXR103361

8. Pyridoxine Kinase, EC 2.7.1.35
   ATP + Pyridoxine → ADP + H+ + Pyridoxine 5-phosphate  (cytosol)
   Genes: g.2253.peg.1244 or g.2253.peg.1648
   Rhea 25111; KEGG R01909; MetaNetX MNXR103362

Genes: g.2253.peg.106, 553206.4.1311.peg, 553206.4.1261.peg, 553206.4.1786_4.peg, 553206.4.1787_4.peg, 553206.4.891_4.peg, 553206.4.peg.258, g.2253.peg.1244, g.2253.peg.1648, 553206.4.46_11.peg